Pyruvate fermentation to lactate in Bacillus salacetis

Class: Fermentation. Proteins placed by automatic annotation (unreviewed entries).

Sub-pathway: (S)-lactate from pyruvate
Step 1 of 1: L-lactate dehydrogenase (EC 1.1.1.27). Genes: ldh (D3H55_18550, A0A3A1QUV2)
  (S)-lactate + NAD(+) = pyruvate + NADH + H(+) [RHEA:23444]
